A KEGG organism pathway
Organism: Pseudanabaena galeata (Prokaryotes > Bacteria > Cyanobacteriota > Pseudanabaena)
Genes are placed on KEGG's reference pathway by orthology. The organism may not use every step.
Only part of this genome's gene assignments is listed here.

## Reaction sequence 1 (genes listed for only part of it)
1. GTP => Formamidopyrimidine nucleoside triphosphate. GTP + H2O <=> Formamidopyrimidine nucleoside triphosphate (R00428, EC 3.5.4.16). Catalysed by GTP cyclohydrolase IA: OA858_19240.
2. Formamidopyrimidine nucleoside triphosphate => 2,5-Diaminopyrimidine nucleoside triphosphate. Formamidopyrimidine nucleoside triphosphate + H2O <=> 2,5-Diaminopyrimidine nucleoside triphosphate + Formate (R05046, EC 3.5.4.16). Catalysed by GTP cyclohydrolase IA: OA858_19240.
3. 2,5-Diaminopyrimidine nucleoside triphosphate <=> 2,5-Diamino-6-(5'-triphosphoryl-3',4'-trihydroxy-2'-oxopentyl)-amino-4-oxopyrimidine (R05048, EC 3.5.4.16). Catalysed by GTP cyclohydrolase IA: OA858_19240.
4. 2,5-Diamino-6-(5'-triphosphoryl-3',4'-trihydroxy-2'-oxopentyl)-amino-4-oxopyrimidine => 7,8-Dihydroneopterin 3'-triphosphate. 7,8-Dihydroneopterin 3'-triphosphate + H2O <=> 2,5-Diamino-6-(5'-triphosphoryl-3',4'-trihydroxy-2'-oxopentyl)-amino-4-oxopyrimidine (R04639, EC 3.5.4.16). Catalysed by GTP cyclohydrolase IA: OA858_19240.
5. 7,8-Dihydroneopterin 3'-triphosphate => 6-Carboxy-5,6,7,8-tetrahydropterin. 7,8-Dihydroneopterin 3'-triphosphate + H2O <=> 6-Carboxy-5,6,7,8-tetrahydropterin + Acetaldehyde + Triphosphate (R09959, EC 4.1.2.50). Catalysed by 6-pyruvoyltetrahydropterin/6-carboxytetrahydropterin synthase: OA858_18805.
6. 6-Carboxy-5,6,7,8-tetrahydropterin => 7-Carboxy-7-carbaguanine. Reaction R10002.
7. 7-Carboxy-7-carbaguanine => 7-Cyano-7-carbaguanine. 2 ATP + Ammonia + 7-Carboxy-7-carbaguanine <=> 2 AMP + 2 Diphosphate + 7-Cyano-7-carbaguanine (R09978, EC 6.3.4.20). Catalysed by 7-cyano-7-deazaguanine synthase: queC (OA858_17920).
8. 7-Cyano-7-carbaguanine => 7-Aminomethyl-7-carbaguanine. 7-Aminomethyl-7-carbaguanine + 2 NADP+ <=> 7-Cyano-7-carbaguanine + 2 NADPH + 2 H+ (R07605, EC 1.7.1.13). Catalysed by 7-cyano-7-deazaguanine reductase: queF (OA858_01790).

## Further reactions
- 6-(Hydroxymethyl)-7,8-dihydropterin => 6-Hydroxymethyl-7,8-dihydropterin diphosphate. ATP + 6-(Hydroxymethyl)-7,8-dihydropterin <=> AMP + 6-Hydroxymethyl-7,8-dihydropterin diphosphate (R03503, EC 2.7.6.3). Catalysed by 2-amino-4-hydroxy-6-hydroxymethyldihydropteridine diphosphokinase: folK (OA858_08240).
- 6-(Hydroxymethyl)-7,8-dihydropterin => Dihydropteroate. 6-(Hydroxymethyl)-7,8-dihydropterin + 4-Aminobenzoate <=> Dihydropteroate + H2O (R03066, EC 2.5.1.15). Catalysed by dihydropteroate synthase: folP (OA858_04000).
- 6-Hydroxymethyl-7,8-dihydropterin diphosphate => Dihydropteroate. 6-Hydroxymethyl-7,8-dihydropterin diphosphate + 4-Aminobenzoate <=> Diphosphate + Dihydropteroate (R03067, EC 2.5.1.15). Catalysed by dihydropteroate synthase: folP.
- GTP => 2,5-Diamino-6-(5-phospho-D-ribosylamino)pyrimidin-4(3H)-one. GTP + 4 H2O <=> Formate + 2,5-Diamino-6-(5-phospho-D-ribosylamino)pyrimidin-4(3H)-one + 2 Orthophosphate (R00425, EC 3.5.4.25). Catalysed by 3,4-dihydroxy 2-butanone 4-phosphate synthase / GTP cyclohydrolase II: ribBA (OA858_12560).
- 7,8-Dihydroneopterin 3'-triphosphate => 6-Pyruvoyltetrahydropterin. 7,8-Dihydroneopterin 3'-triphosphate <=> 6-Pyruvoyltetrahydropterin + Triphosphate (R04286, EC 4.2.3.12). Catalysed by 6-pyruvoyltetrahydropterin/6-carboxytetrahydropterin synthase: OA858_18805.
- GTP => (8S)-3',8-Cyclo-7,8-dihydroguanosine 5'-triphosphate. GTP + S-Adenosyl-L-methionine + Reduced acceptor <=> (8S)-3',8-Cyclo-7,8-dihydroguanosine 5'-triphosphate + 5'-Deoxyadenosine + L-Methionine + Acceptor (R09394, EC 4.1.99.22). Catalysed by GTP 3',8-cyclase: moaA (OA858_04850).
- (8S)-3',8-Cyclo-7,8-dihydroguanosine 5'-triphosphate => Precursor Z. (8S)-3',8-Cyclo-7,8-dihydroguanosine 5'-triphosphate + H2O <=> Precursor Z + Diphosphate (R11372, EC 4.6.1.17). Catalysed by cyclic pyranopterin monophosphate synthase: moaC (OA858_15410).
- 4a-Hydroxytetrahydrobiopterin => Dihydrobiopterin. 4a-Hydroxytetrahydrobiopterin <=> Dihydrobiopterin + H2O (R04734, EC 4.2.1.96). Catalysed by 4a-hydroxytetrahydrobiopterin dehydratase: OA858_08790.

This pathway is Folate biosynthesis - Pseudanabaena galeata.
KEGG pathway pgx00790
Class: Metabolism > Metabolism of cofactors and vitamins

## Modules complete in this genome
- PreQ1 biosynthesis, GTP => 7-Aminomethyl-7-deazaguanine (M00988)
